MERGEMODELS (hanpo-GEM): Tryptophan metabolism
Organism: Ogataea polymorpha
24 reactions and 22 genes.

1. acetyl-CoA C-acetyltransferase, EC 2.3.1.9
   2 acetyl-CoA <=> acetoacetyl-CoA + coenzyme A  (cytoplasm)
   Genes: Hanpo2_16634
   Note: Included by getModelFromHomology

2. acetyl-CoA C-acetyltransferase, EC 2.3.1.9
   2 acetyl-CoA <=> acetoacetyl-CoA + coenzyme A  (mitochondrion)
   Genes: Hanpo2_16634
   Note: Included by getModelFromHomology

3. aldehyde dehydrogenase (acetylaldehyde, NAD), EC 1.2.1.5
   acetaldehyde + H2O + NAD => acetate + 2 H+ + NADH  (mitochondrion)
   Genes: Hanpo2_16764 or Hanpo2_50694 or Hanpo2_92047 or Hanpo2_92307 or Hanpo2_94101
   Note: Included by getModelFromHomology

4. aldehyde dehydrogenase (acetylaldehyde, NADP), EC 1.2.1.5
   acetaldehyde + H2O + NADP(+) => acetate + 2 H+ + NADPH  (mitochondrion)
   Genes: Hanpo2_16609 or Hanpo2_16656 or Hanpo2_16764 or Hanpo2_50694 or Hanpo2_92047 or Hanpo2_92307 or Hanpo2_94101 or Hanpo2_16764 or Hanpo2_50694 or Hanpo2_92047 or Hanpo2_92307 or Hanpo2_94101
   Note: Included by getModelFromHomology

5. aldehyde dehydrogenase (indole-3-acetaldehyde, NAD), EC 1.2.1.5
   H2O + indol-3-ylacetaldehyde + NAD => 2 H+ + indole-3-acetate + NADH  (mitochondrion)
   Genes: Hanpo2_16764 or Hanpo2_50694 or Hanpo2_92047 or Hanpo2_92307 or Hanpo2_94101
   Note: Included by getModelFromHomology

6. aldehyde dehydrogenase (indole-3-acetaldehyde, NADP), EC 1.2.1.5
   H2O + indol-3-ylacetaldehyde + NADP(+) => 2 H+ + indole-3-acetate + NADPH  (mitochondrion)
   Genes: Hanpo2_16609 or Hanpo2_16656 or Hanpo2_16764 or Hanpo2_50694 or Hanpo2_92047 or Hanpo2_92307 or Hanpo2_94101 or Hanpo2_16764 or Hanpo2_50694 or Hanpo2_92047 or Hanpo2_92307 or Hanpo2_94101
   Note: Included by getModelFromHomology

7. Aminobutyraldehyde dehydrogenase, EC 1.2.1.5
   4-aminobutanal + H2O + NAD => gamma-aminobutyrate + 2 H+ + NADH  (mitochondrion)
   Genes: Hanpo2_16764 or Hanpo2_50694 or Hanpo2_92047 or Hanpo2_92307 or Hanpo2_94101
   Note: Included by getModelFromHomology

8. catalase, EC 1.11.1.6
   2 hydrogen peroxide => 2 H2O + oxygen  (cytoplasm)
   Genes: Hanpo2_95533
   Note: Included by getModelFromHomology

9. catalase, EC 1.11.1.6
   2 hydrogen peroxide => 2 H2O + oxygen  (peroxisome)
   Genes: Hanpo2_95533
   Note: Included by getModelFromHomology

10. kynureninase, EC 3.7.1.3
   H2O + L-kynurenine => anthranilate + H+ + L-alanine  (cytoplasm)
   Genes: Hanpo2_15342 or Hanpo2_15967
   Note: Included by getModelFromHomology

11. kynurenine aminotransferase, EC 2.6.1.7
   L-kynurenine + pyruvate <=> L-alanine + kynurenic acid  (cytoplasm)
   Genes: Hanpo2_100208
   Note: Included by getModelFromHomology

12. kynurenine 3-monooxygenase, EC 1.14.13.9
   H+ + L-kynurenine + NADPH + oxygen => 3-hydroxy-L-kynurenine + H2O + NADP(+)  (cytoplasm)
   Genes: Hanpo2_75001
   Note: Included by getModelFromHomology

13. 3-hydroxy-L-kynurenine hydrolase, EC 3.7.1.3
   3-hydroxy-L-kynurenine + H2O => 3-hydroxyanthranilate + L-alanine  (cytoplasm)
   Genes: Hanpo2_15342 or Hanpo2_15967
   Note: Included by getModelFromHomology

14. 3-hydroxyanthranilate 3,4-dioxygenase, EC 1.13.11.6
   3-hydroxyanthranilate + oxygen => 2-amino-3-carboxymuconate-6-semialdehyde + H+  (cytoplasm)
   Genes: Hanpo2_84229
   Note: Included by getModelFromHomology

15. aldehyde dehydrogenase (acetaldehyde, NADP), EC 1.2.1.4
   acetaldehyde + H2O + NADP(+) => acetate + 2 H+ + NADPH  (cytoplasm)
   Genes: Hanpo2_16609 or Hanpo2_16764 or Hanpo2_50694 or Hanpo2_92047 or Hanpo2_92307 or Hanpo2_94101
   Note: Included by getModelFromHomology

16. aldehyde dehydrogenase (indole-3-acetaldehyde, NADP), EC 1.2.1.4
   H2O + indol-3-ylacetaldehyde + NADP(+) => 2 H+ + indole-3-acetate + NADPH  (cytoplasm)
   Genes: Hanpo2_16609 or Hanpo2_16764 or Hanpo2_50694 or Hanpo2_92047 or Hanpo2_92307 or Hanpo2_94101
   Note: Included by getModelFromHomology

17. L-tryptophan:oxygen 2,3-oxidoreductase (decyclizing), EC 1.13.11.52
   L-tryptophan + oxygen => N-formyl-L-kynurenine  (cytoplasm)
   Genes: Hanpo2_16660
   Note: Included by getModelFromHomology

18. 2-aminoadipate transaminase, EC 2.6.1.39, 2.6.1.57, 2.6.1.7
   2-oxoadipic acid + L-glutamate <=> 2-oxoglutarate + L-2-aminoadipate  (cytoplasm)
   Genes: Hanpo2_15646 or Hanpo2_81781 or Hanpo2_17449 or Hanpo2_98096 or Hanpo2_100208
   Note: Included by getModelFromHomology

19. phenylalanine transaminase, EC 2.6.1.39, 2.6.1.57
   2-oxoglutarate + L-phenylalanine <=> keto-phenylpyruvate + L-glutamate  (cytoplasm)
   Genes: Hanpo2_17449 or Hanpo2_98096
   Note: Included by getModelFromHomology

20. tyrosine transaminase, EC 2.6.1.39, 2.6.1.57
   3-(4-hydroxyphenyl)pyruvate + L-glutamate <=> 2-oxoglutarate + L-tyrosine  (cytoplasm)
   Genes: Hanpo2_17449 or Hanpo2_98096
   Note: Included by getModelFromHomology

21. tryptophan transaminase, EC 2.6.1.39, 2.6.1.57
   2-oxoglutarate + L-tryptophan => indole-3-pyruvate + L-glutamate  (cytoplasm)
   Genes: Hanpo2_17449 or Hanpo2_98096
   Note: Included by getModelFromHomology

22. glycine-cleavage complex (lipoamide), EC 1.2.4.2, 1.4.4.2, 1.8.1.4, 2.1.2.10, 2.3.1.61
   dihydrolipoamide + NAD => H+ + lipoamide + NADH  (mitochondrion)
   Genes: Hanpo2_17478 and Hanpo2_91309 and Hanpo2_17421
   Note: Included by getModelFromHomology

23. oxoglutarate dehydrogenase (lipoamide), EC 1.2.4.2, 1.8.1.4, 2.3.1.61
   2-oxoglutarate + H+ + lipoamide => carbon dioxide + S(8)-succinyldihydrolipoamide  (mitochondrion)
   Genes: Hanpo2_17478 and Hanpo2_91309 and Hanpo2_17421
   Note: Included by getModelFromHomology

24. oxoglutarate dehydrogenase (dihydrolipoamide S-succinyltransferase), EC 1.2.4.2, 1.8.1.4, 2.3.1.61
   coenzyme A + S(8)-succinyldihydrolipoamide => dihydrolipoamide + succinyl-CoA  (mitochondrion)
   Genes: Hanpo2_17478 and Hanpo2_91309 and Hanpo2_17421
   Note: Included by getModelFromHomology

Genes: Hanpo2_15646, Hanpo2_81781, Hanpo2_17449, Hanpo2_98096, Hanpo2_100208, Hanpo2_15342, Hanpo2_15967, Hanpo2_84229, Hanpo2_16634, Hanpo2_16609, Hanpo2_16764, Hanpo2_50694, Hanpo2_92047, Hanpo2_92307, Hanpo2_94101, Hanpo2_16656, Hanpo2_95533, Hanpo2_17478, Hanpo2_91309, Hanpo2_17421, Hanpo2_75001, Hanpo2_16660